# Predicted complex BSDC1-ERMAP
Organism: Homo sapiens
Complex Portal accession: CPX-25391

Components:
- ERMAP (Erythroid membrane-associated protein, UniProt Q96PL5)
- BSDC1 (BSD domain-containing protein 1, UniProt Q9NW68)

hu.MAP: huMAP3_07157.1
Evidence: machine learning method evidence used in automatic assertion (ECO:0008004)